# Citrate cycle (TCA cycle) - Bacteroides parvus
KEGG pathway bhum00020
Organism: Bacteroides parvus (Prokaryotes > Bacteria > Bacteroidota > Bacteroides)
Projected from a reference pathway through KEGG orthologs, so not all of it need apply to this organism.
Class: Metabolism > Carbohydrate metabolism

The citrate cycle (TCA cycle, Krebs cycle) is an important aerobic pathway for the final steps of the oxidation of carbohydrates and fatty acids. The cycle starts with acetyl-CoA, the activated form of acetate, derived from glycolysis and pyruvate oxidation for carbohydrates and from beta oxidation of fatty acids. The two-carbon acetyl group in acetyl-CoA is transferred to the four-carbon compound of oxaloacetate to form the six-carbon compound of citrate. In a series of reactions two carbons in citrate are oxidized to CO2 and the reaction pathway supplies NADH for use in the oxidative phosphorylation and other metabolic processes. The pathway also supplies important precursor metabolites including 2-oxoglutarate. At the end of the cycle the remaining four-carbon part is transformed back to oxaloacetate. According to the genome sequence data, many organisms seem to lack genes for the full cycle, but contain genes for specific segments.

[Citrate cycle, first carbon oxidation, oxaloacetate => 2-oxoglutarate (module M00010, complete in this genome)]
Step 1: Oxaloacetate + Acetyl-CoA <=> Citrate. Citrate + CoA <=> Acetyl-CoA + H2O + Oxaloacetate (R00351, EC 2.3.3.1, 2.3.3.5). Catalysed by citrate synthase: JXR92_017175.
Step 2: Citrate <=> Isocitrate. Citrate <=> cis-Aconitate + H2O (R01325, EC 4.2.1.3). Catalysed by aconitate hydratase: JXR92_017185. Then: Isocitrate <=> cis-Aconitate + H2O (R01900, EC 4.2.1.3). Catalysed by aconitate hydratase: JXR92_017185. Alternatively: Citrate <=> Isocitrate (R01324, EC 4.2.1.3). Catalysed by aconitate hydratase: JXR92_017185.
Step 3: Isocitrate => 2-Oxoglutarate. Isocitrate + NADP+ <=> Oxalosuccinate + NADPH + H+ (R01899, EC 1.1.1.42). Catalysed by isocitrate dehydrogenase: icd (JXR92_017180). Then: Oxalosuccinate <=> 2-Oxoglutarate + CO2 (R00268, EC 1.1.1.42). Catalysed by isocitrate dehydrogenase: icd. Alternatively: Isocitrate + NADP+ <=> 2-Oxoglutarate + CO2 + NADPH + H+ (R00267, EC 1.1.1.42). Catalysed by isocitrate dehydrogenase: icd.

[Citrate cycle (TCA cycle, Krebs cycle) (module M00009, partly present)]
Step 1: Acetyl-CoA + Oxaloacetate <=> Citrate. Reaction R00351 (JXR92_017175), as in step 1 of module M00010.
Step 2: Citrate <=> Isocitrate. Reaction R01325 (JXR92_017185), as in step 2 of module M00010. Then: Reaction R01900 (JXR92_017185), as in step 2 of module M00010. Alternatively: Reaction R01324 (JXR92_017185), as in step 2 of module M00010.
Step 3: Isocitrate => 2-Oxoglutarate. Reaction R01899 (icd), as in step 3 of module M00010. Then: Reaction R00268 (icd), as in step 3 of module M00010. Alternatively: Reaction R00267 (icd), as in step 3 of module M00010.
Step 4: 2-Oxoglutarate + Enzyme N6-(lipoyl)lysine => [Dihydrolipoyllysine-residue succinyltransferase] S-succinyldihydrolipoyllysine. Reaction R00621 then R03316 or R01700. No gene is listed for this step.
Step 5: [Dihydrolipoyllysine-residue succinyltransferase] S-succinyldihydrolipoyllysine <=> Succinyl-CoA + Enzyme N6-(dihydrolipoyl)lysine. Reaction R02570. No gene is listed for this step.
Step 6: Enzyme N6-(dihydrolipoyl)lysine <=> Enzyme N6-(lipoyl)lysine. Enzyme N6-(dihydrolipoyl)lysine + NAD+ <=> Enzyme N6-(lipoyl)lysine + NADH + H+ (R07618, EC 1.8.1.4). Catalysed by dihydrolipoyl dehydrogenase: lpdA (JXR92_004015).
  Alternative to steps 4-5: 2-Oxoglutarate <=> Succinyl-CoA. 2 Reduced ferredoxin + Succinyl-CoA + CO2 + 2 H+ <=> 2 Oxidized ferredoxin + 2-Oxoglutarate + CoA (R01197, EC 1.2.7.11, 1.2.7.3). Catalysed by 2-oxoglutarate/2-oxoacid ferredoxin oxidoreductase subunit alpha: JXR92_003090, JXR92_010120; 2-oxoglutarate/2-oxoacid ferredoxin oxidoreductase subunit beta: JXR92_003095, JXR92_010110; 2-oxoglutarate ferredoxin oxidoreductase subunit delta: JXR92_010125; 2-oxoglutarate ferredoxin oxidoreductase subunit gamma: JXR92_010105.
Step 7: Succinyl-CoA <=> Succinate. Reaction R00405 or R00432 or R00727 or R10343. No gene is listed for this step.
Step 8: Succinate <=> Fumarate. Quinone + Succinate <=> Hydroquinone + Fumarate (R02164, EC 1.3.5.1). Catalysed by succinate dehydrogenase flavoprotein subunit: JXR92_003520; succinate dehydrogenase iron-sulfur subunit: JXR92_003525; succinate dehydrogenase cytochrome b subunit: JXR92_003515.
Step 9: Fumarate <=> (S)-Malate. (S)-Malate <=> Fumarate + H2O (R01082, EC 4.2.1.2). Catalysed by fumarate hydratase, class I: JXR92_006780.
Step 10: (S)-Malate <=> Oxaloacetate. (S)-Malate + NAD+ <=> Oxaloacetate + NADH + H+ (R00342, EC 1.1.1.37). Catalysed by malate dehydrogenase: mdh (JXR92_000805), JXR92_001800.

[Further reactions]
  Pyruvate <=> Acetyl-CoA. 2 Reduced ferredoxin + Acetyl-CoA + CO2 + 2 H+ <=> 2 Oxidized ferredoxin + Pyruvate + CoA (R01196, EC 1.2.7.1, 1.2.7.11). Catalysed by 2-oxoglutarate/2-oxoacid ferredoxin oxidoreductase subunit alpha: JXR92_003090, JXR92_010120; 2-oxoglutarate/2-oxoacid ferredoxin oxidoreductase subunit beta: JXR92_003095, JXR92_010110; pyruvate-ferredoxin/flavodoxin oxidoreductase: nifJ (JXR92_008675).
  Oxaloacetate => Phosphoenolpyruvate. ATP + Oxaloacetate <=> ADP + Phosphoenolpyruvate + CO2 (R00341, EC 4.1.1.49). Catalysed by phosphoenolpyruvate carboxykinase (ATP): pckA (JXR92_003135).
  Pyruvate => Oxaloacetate. ATP + Pyruvate + HCO3- <=> ADP + Orthophosphate + Oxaloacetate (R00344, EC 6.4.1.1). Catalysed by pyruvate carboxylase subunit B: JXR92_008810, JXR92_011105.

[Compounds on the reference map, across all species]
Pyruvate; Acetyl-CoA; 2-Oxoglutarate; Oxaloacetate; Succinate; Thiamin diphosphate; Phosphoenolpyruvate; Succinyl-CoA; Fumarate; (S)-Malate; Citrate; Isocitrate; cis-Aconitate; 2-(alpha-Hydroxyethyl)thiamine diphosphate; Oxalosuccinate; 3-Carboxy-1-hydroxypropyl-ThPP; Enzyme N6-(lipoyl)lysine; Enzyme N6-(dihydrolipoyl)lysine; [Dihydrolipoyllysine-residue succinyltransferase] S-succinyldihydrolipoyllysine; [Dihydrolipoyllysine-residue acetyltransferase] S-acetyldihydrolipoyllysine

[Modules complete in this genome]
  Citrate cycle, first carbon oxidation, oxaloacetate => 2-oxoglutarate (M00010)
  Gluconeogenesis, oxaloacetate => fructose-6P (M00003)
  Pyruvate oxidation, pyruvate => acetyl-CoA (M00307)

[Related pathways]
  Glycolysis / Gluconeogenesis; Ascorbate and aldarate metabolism; Fatty acid biosynthesis; Oxidative phosphorylation; Arginine biosynthesis; Alanine, aspartate and glutamate metabolism; Valine, leucine and isoleucine degradation; Tyrosine metabolism; D-Amino acid metabolism; Glyoxylate and dicarboxylate metabolism
